Rap1 signalling

Organism: Caenorhabditis elegans
Source: Reactome R-CEL-392517

Inferred computationally, by protein orthology, from the curated human pathway; names of forms and residue numbers follow that pathway's proteins.

Parent pathway: Adaptive Immune System

References, PMID: 16076873

Steps in order:

Step 1: Activation of EPACs by cAMP
Equation: Rap1 cAMP-GEFs [plasma membrane] + 2 cAMP [cytosol] => Rap1 cAMP-GEFs:cAMP [cytosol]
Where:
  Rap1 cAMP-GEFs = any of RAPGEF3 (epac-1), RAPGEF4 (epac-1)
  cAMP = 3',5'-cyclic AMP(1-)
  Rap1 cAMP-GEFs:cAMP = complex of Rap1 cAMP-GEFs, cAMP
References, PMID: 9789079, 16076873
Leads to: step 2

Step 2: Activation of Rap1 by membrane-associated GEFs
Equation: RAP1:GDP [plasma membrane] + GTP [cytosol] => GDP [cytosol] + RAP1:GTP [plasma membrane]
Enzyme or catalyst: Rap1 cAMP-GEFs [plasma membrane], guanyl-nucleotide exchange factor activity
Where:
  RAP1:GDP = complex of GDP, RAP1
  RAP1 = any of RAP1A (rap-1), Homologues of RAP1B
  Homologues of RAP1B = any of RAP1A (rap-1), RAP1B (ZK669.5)
  RAP1:GTP = complex of RAP1, GTP
References, PMID: 15334074, 15469846, 12585966, 16757337, 16076873
Leads to: step 7, step 6
Leads on, in another pathway, to: Translocation of RIAM to plasma membrane (in Integrin signaling)

Step 3: PKA/PKG phosphorylate Rap1GAP2
Equation: ATP + RAP1GAP2 (F53A10.2) => ADP + p-S7-RAP1GAP2 (F53A10.2)
Compartment: cytosol
Enzyme or catalyst: PKA catalytic subunits, PKG type I, protein serine/threonine kinase activity (EC 2.7.11.-)
Where:
  p-S7-RAP1GAP2 (F53A10.2): with O-phospho-L-serine at 7
  PKA catalytic subunits, PKG type I = any of PRKG1-1 (egl-4), PRKACA (kin-1)
References, PMID: 15632203
Leads to: step 4

Step 4: 14-3-3 proteins beta and zeta bind and inhibit Rap1Gap2
Equation: RAP1GAP2 (F53A10.2) + 14-3-3 beta, zeta => RAP1GAP2:14-3-3beta, zeta
Compartment: cytosol
Inhibitors (-): p-S7-RAP1GAP2 (F53A10.2)
Where:
  14-3-3 beta, zeta = any of Homologues of YWHAB, Homologues of YWHAQ
  Homologues of YWHAB = any of par-5, ftt-2
  Homologues of YWHAQ = any of par-5, ftt-2
  RAP1GAP2:14-3-3beta, zeta = complex of RAP1GAP2 (F53A10.2), 14-3-3 beta, zeta
References, PMID: 18039662, 15632203
Leads to: step 6

Step 5: Activation of Rap1 by cytosolic GEFs
Equation: RAP1:GDP [plasma membrane] + GTP [cytosol] => GDP [cytosol] + RAP1:GTP [plasma membrane]
Enzyme or catalyst: CalDAG-GEFs:DAG:Ca2+ [plasma membrane], guanyl-nucleotide exchange factor activity
Where:
  CalDAG-GEFs:DAG:Ca2+ = complex of DAG, Ca2+, rgef-1
  DAG = 1,2-diacyl-sn-glycerol
References, PMID: 15334074, 15469846, 12585966, 16757337, 16076873
Leads to: step 7, step 6
Leads on, in another pathway, to: Translocation of RIAM to plasma membrane (in Integrin signaling)

Step 6: Rap1 signal termination by Rap1GAPs
Equation: RAP1:GTP [plasma membrane] => PPi [cytosol] + RAP1:GDP [plasma membrane]
Enzyme or catalyst: Rap1 GTPase-activating proteins [cytosol], GTPase activator activity
Inhibitors (-): RAP1GAP2:14-3-3beta, zeta [cytosol]
Where:
  Rap1 GTPase-activating proteins = any of sipa-1, RAP1GAP (F53A10.2), RAP1GAP2 (F53A10.2)
References, PMID: 9346962, 1846040, 15632203, 16076873

Step 7: Rap1 sequesters Raf1 to inhibit ERK cascade
Equation: RAP1:GTP [plasma membrane] + RAF1 (lin-45) [cytosol] => Rap1-GTP:Raf1 [plasma membrane]
Where:
  Rap1-GTP:Raf1 = complex of RAP1:GTP, RAF1 (lin-45)
References, PMID: 9115221, 8253074

Participating genes (11): F53A10.2, ZK669.5, egl-4, epac-1, ftt-2, kin-1, lin-45, par-5, rap-1, rgef-1, sipa-1